alpha-Linolenic acid metabolism in Mycobacterium heckeshornense
Subsystem of 110505.10 (emmamglass/ProbioticsAndWomensHealth), a genome-scale metabolic model of Mycobacterium heckeshornense. It holds 6 reactions and 10 genes.
The model file names no subsystems; reactions are grouped by the subsystem or pathway that their identifiers have in BiGG, VMH, KEGG or MetaCyc, so a group may be only a fragment of its pathway.
Gene identifiers with a prefix, such as mxe:MYXE_07010, appear to be sequence matches in KEGG and can belong to other species.

1. rxn07689, EC 2.3.1.16
   (+)-7-Isojasmonic acid CoA + Acetyl-CoA <=> 3-Oxo-OPC4-CoA + CoA  (cytosol)
   Genes: mxe:MYXE_07010 or mxe:MYXE_07780 or msa:Mycsm_04990 or mxe:MYXE_09880 or mxe:MYXE_10810 or mxe:MYXE_14500 or mdu:MDUV_19500 or mxe:MYXE_32120

2. rxn07681, EC 2.3.1.16
   OPC6-CoA + Acetyl-CoA <=> 3-Oxo-OPC8-CoA + CoA  (cytosol)
   Genes: mxe:MYXE_07010 or mxe:MYXE_07780 or msa:Mycsm_04990 or mxe:MYXE_09880 or mxe:MYXE_10810 or mxe:MYXE_14500 or mdu:MDUV_19500 or mxe:MYXE_32120

3. rxn07685, EC 2.3.1.16
   OPC4-CoA + Acetyl-CoA <=> 3-Oxo-OPC6-CoA + CoA  (cytosol)
   Genes: mxe:MYXE_07010 or mxe:MYXE_07780 or msa:Mycsm_04990 or mxe:MYXE_09880 or mxe:MYXE_10810 or mxe:MYXE_14500 or mdu:MDUV_19500 or mxe:MYXE_32120

4. rxn07686, EC 1.3.3.6
   FAD + OPC4-CoA <=> trans-2-Enoyl-OPC4-CoA + FADH2  (cytosol)
   Genes: mnv:MNVI_00420 or cdo:CDOO_09020

5. rxn07678, EC 1.3.3.6
   OPC8-CoA + FAD <=> trans-2-Enoyl-OPC8-CoA + FADH2  (cytosol)
   Genes: mnv:MNVI_00420 or cdo:CDOO_09020

6. rxn07682, EC 1.3.3.6
   FAD + OPC6-CoA <=> trans-2-Enoyl-OPC6-CoA + FADH2  (cytosol)
   Genes: mnv:MNVI_00420 or cdo:CDOO_09020